Organism: Zea mays CML103
Source: MaizeGDB_E2P2_CML103 E2P2 pathway table (computationally predicted pathway/genome database)

Reactions in order:
1. S-adenosyl-L-methionine + 26,27-dehydrozymosterol => 24-alkyl sterol 1 + S-adenosyl-L-homocysteine (EC 2.1.1.43)
   enzyme: [histone H3]-lysine(4) N-trimethyltransferase, encoded by Zm00021ab005060, Zm00021ab005720, Zm00021ab014680, Zm00021ab016720, Zm00021ab038630, Zm00021ab038690, Zm00021ab041010, Zm00021ab042870, Zm00021ab044360, Zm00021ab048840, Zm00021ab069820, Zm00021ab075460, Zm00021ab076930, Zm00021ab083050, Zm00021ab083210, Zm00021ab096120, Zm00021ab097970, Zm00021ab098320, Zm00021ab098780, Zm00021ab104940, Zm00021ab105380, Zm00021ab120140, Zm00021ab122680, Zm00021ab122990, Zm00021ab133960, Zm00021ab138750, Zm00021ab143660, Zm00021ab151530, Zm00021ab160000, Zm00021ab160380, Zm00021ab163760, Zm00021ab173870, Zm00021ab177600, Zm00021ab180790, Zm00021ab186390, Zm00021ab186730, Zm00021ab187230, Zm00021ab190720, Zm00021ab190930, Zm00021ab191150, Zm00021ab192570, Zm00021ab219560, Zm00021ab230760, Zm00021ab233500, Zm00021ab247100, Zm00021ab250380, Zm00021ab255870, Zm00021ab275880, Zm00021ab295870, Zm00021ab307850, Zm00021ab310710, Zm00021ab313320, Zm00021ab314290, Zm00021ab324590, Zm00021ab324900, Zm00021ab325760, Zm00021ab342950, Zm00021ab344640, Zm00021ab358920, Zm00021ab365760, Zm00021ab368650, Zm00021ab370150, Zm00021ab372360, Zm00021ab374240, Zm00021ab384320, Zm00021ab388720, Zm00021ab399280, Zm00021ab400860, Zm00021ab402350, Zm00021ab413320, Zm00021ab418510, Zm00021ab420980, Zm00021ab421660, Zm00021ab422730, Zm00021ab435560
2. S-adenosyl-L-methionine + 26,27-dehydrozymosterol + methanol + H+ => 24-alkyl sterol 2 + S-adenosyl-L-homocysteine + a methyl group
   no enzyme is linked to this step in the database
3. S-adenosyl-L-methionine + 26,27-dehydrozymosterol + methanol + H+ => 26-hydroxy-27-methyl-zymosterol + S-adenosyl-L-homocysteine + a methyl group
   no enzyme is linked to this step in the database

Genes (75): Zm00021ab005060, Zm00021ab005720, Zm00021ab014680, Zm00021ab016720, Zm00021ab038630, Zm00021ab038690, Zm00021ab041010, Zm00021ab042870, Zm00021ab044360, Zm00021ab048840, Zm00021ab069820, Zm00021ab075460, Zm00021ab076930, Zm00021ab083050, Zm00021ab083210, Zm00021ab096120, Zm00021ab097970, Zm00021ab098320, Zm00021ab098780, Zm00021ab104940, Zm00021ab105380, Zm00021ab120140, Zm00021ab122680, Zm00021ab122990, Zm00021ab133960, Zm00021ab138750, Zm00021ab143660, Zm00021ab151530, Zm00021ab160000, Zm00021ab160380, Zm00021ab163760, Zm00021ab173870, Zm00021ab177600, Zm00021ab180790, Zm00021ab186390, Zm00021ab186730, Zm00021ab187230, Zm00021ab190720, Zm00021ab190930, Zm00021ab191150, Zm00021ab192570, Zm00021ab219560, Zm00021ab230760, Zm00021ab233500, Zm00021ab247100, Zm00021ab250380, Zm00021ab255870, Zm00021ab275880, Zm00021ab295870, Zm00021ab307850, Zm00021ab310710, Zm00021ab313320, Zm00021ab314290, Zm00021ab324590, Zm00021ab324900, Zm00021ab325760, Zm00021ab342950, Zm00021ab344640, Zm00021ab358920, Zm00021ab365760, Zm00021ab368650, Zm00021ab370150, Zm00021ab372360, Zm00021ab374240, Zm00021ab384320, Zm00021ab388720, Zm00021ab399280, Zm00021ab400860, Zm00021ab402350, Zm00021ab413320, Zm00021ab418510, Zm00021ab420980, Zm00021ab421660, Zm00021ab422730, Zm00021ab435560

The pathway described above is: 26,27-dehydrozymosterol metabolism

Identifier: PWY-6424
Synonyms: C24-alkyl sterol turnover
Pathway class: Sterol Biosynthesis
Evidence in the reference record: computational

Summary (from the reference record of this pathway):
Phytosterols are ancient molecules in plants; they are part of the cell membrane architectural components. The specific structural feature of phytosterols are the 24-alkyl group in the sterol side chain [PMID 11111078]. This has evolved into more complex forms from single cellular organisms to vascular plants. Fungi, algae and protozoa, synthesize 24β- methyl sterols or ergosterols, plants synthesize 24 α- ethyl sterols like sitosterols. Alkyl steroids have immense variation in the structures in nature and only small fractions of them have been identified [PMID 19818974]. The sterol methylations are catalyzed by (S)-adenosyl-L-methionine: Delta(24)-sterol methyl transferase (SMT). Animal systems do not have these enzymes. Several fungi and plant SMT's have been cloned and extensively characterized [PMID 9208946]. The transformation of olefins into structurally variable C-methylated products by SMT's are complex and under investigations for over 50 years. Although SMT's from lower organisms and plants appear to be distinct their mechanistic behavior and mode of sterol transformation appears to be similar [PMID 12946407]. In this pathway, the SMT isoforms SMT2-1 and SMT2-2 show differential expression in distinct developmental stages, such as flowering and seed development, where SMT2-2 levels during seed development are higher than SMT2-1 and SMT1. This indicates the genes of the SMT's have undergone divergent evolution. The authors of this study hypothesize that the primitive SMT gene to have been bifunctional and catalytically promiscuous [PMID 19818974].
